AGORA2 Lactobacillus salivarius ERR2221323: Methionine and cysteine metabolism
Organism: Lactobacillus salivarius ERR2221323
18 reactions and 15 genes.
Reactions are grouped by the subsystem they have in other AGORA2 strains.

1. O-Acetyl-L-homoserine acetate-lyase (AHSERL3), EC 2.5.1.49
   O-Acetyl-L-homoserine + Reduced thioredoxin + thiosulfate(2-) <-> Acetate + H+ + L-homocysteine + Sulfite + Oxidized thioredoxin  (cytoplasm)
   Genes: ERR2221323.contigs.RAST.CDS.1701
   MetaNetX MNXR93985

2. cysteine synthase (Thiosulfate) (CYSS3r), EC 2.5.1.47
   O-Acetyl-L-serine + Reduced thioredoxin + thiosulfate(2-) <-> Acetate + L-cysteine + H+ + Sulfite + Oxidized thioredoxin  (cytoplasm)
   Genes: ERR2221323.contigs.RAST.CDS.1695
   MetaNetX MNXR82091

3. Cysteine Desulfhydrase (CYSDS), EC 4.4.1.1
   L-cysteine + H2O -> Hydrogen sulfide + Ammonium + Pyruvate  (cytoplasm)
   Genes: ERR2221323.contigs.RAST.CDS.696
   MetaNetX MNXR82085

4. O-acetylhomoserine (thiol)-lyase (AHSERL2), EC 2.5.1.49
   O-Acetyl-L-homoserine + Hydrogen sulfide -> Acetate + H+ + L-homocysteine  (cytoplasm)
   Genes: ERR2221323.contigs.RAST.CDS.1701
   MetaNetX MNXR30666

5. Adenosylhomocysteinase (AHC), EC 3.3.1.1
   S-Adenosyl-L-homocysteine + H2O <-> Adenosine + L-homocysteine  (cytoplasm)
   Genes: ERR2221323.contigs.RAST.CDS.893
   MetaNetX MNXR578

6. Cystathionine Beta-Synthase (CYSTS), EC 4.2.1.22
   L-homocysteine + L-serine -> L-cystathionine + H2O  (cytoplasm)
   Genes: ERR2221323.contigs.RAST.CDS.697
   Rhea 10115; KEGG R01290; MetaNetX MNXR97019

7. Cystathionine G-Lyase (CYSTGL), EC 4.4.1.1
   L-cystathionine + H2O -> 2-Oxobutanoate + L-cysteine + Ammonium  (cytoplasm)
   Genes: ERR2221323.contigs.RAST.CDS.696
   Rhea 14008; KEGG R01001; MetaNetX MNXR97012

8. homocysteine S-methyltransferase (HCYSMT), EC 2.1.1.10
   S-Adenosyl-L-methionine + L-homocysteine -> S-Adenosyl-L-homocysteine + H+ + L-methionine  (cytoplasm)
   Genes: ERR2221323.contigs.RAST.CDS.1667
   MetaNetX MNXR2929

9. S-adenosylhomocysteine nucleosidase reversible (AHCYSNS_r), EC 3.2.2.9
   S-Adenosyl-L-homocysteine + H2O <-> Adenine + S-Ribosyl-L-homocysteine  (cytoplasm)
   Genes: ERR2221323.contigs.RAST.CDS.1892 and ERR2221323.contigs.RAST.CDS.1892
   MetaNetX MNXR579

10. S-ribosylhomocysteine cleavage enzyme (RHCCE), EC 4.4.1.21
   S-Ribosyl-L-homocysteine -> 4,5-dihydroxy-2,3-pentanedione + L-homocysteine  (cytoplasm)
   Genes: ERR2221323.contigs.RAST.CDS.1455
   MetaNetX MNXR4623

11. Homocysteine Methyltransferase (HCYSMT2), EC 2.1.1.10
   L-homocysteine + S-Methyl-L-methionine -> H+ + 2 L-methionine  (cytoplasm)
   Genes: ERR2221323.contigs.RAST.CDS.1667
   MetaNetX MNXR2930

12. Methionine Adenosyltransferase (METAT), EC 2.5.1.6
   ATP + H2O + L-methionine -> S-Adenosyl-L-methionine + phosphate + Diphosphate  (cytoplasm)
   Genes: ERR2221323.contigs.RAST.CDS.1325
   Rhea 21083; KEGG R00177; MetaNetX MNXR101407

13. L-methionine-S-oxide reductase, reversible (METSOXR1r), EC 1.8.4.13, 1.8.4.14
   L-Methionine Sulfoxide + Reduced thioredoxin <-> H2O + L-methionine + Oxidized thioredoxin  (cytoplasm)
   Genes: ERR2221323.contigs.RAST.CDS.1790
   MetaNetX MNXR83306

14. cysteine synthase (CYSS), EC 2.5.1.47
   O-Acetyl-L-serine + Hydrogen sulfide -> Acetate + L-cysteine + H+  (cytoplasm)
   Genes: ERR2221323.contigs.RAST.CDS.1695
   MetaNetX MNXR30965

15. O-succinylhomoserine lyase (H2S), irreversible (SHSL2), EC 4.2.99.9
   Hydrogen sulfide + O-Succinyl-L-homoserine -> H+ + L-homocysteine + Succinate  (cytoplasm)
   Genes: ERR2221323.contigs.RAST.CDS.1701
   MetaNetX MNXR32404

16. homoserine O-succinyltransferase (HSST), EC 2.3.1.46
   L-homoserine + Succinyl-CoA -> CoA + O-Succinyl-L-homoserine  (cytoplasm)
   Genes: ERR2221323.contigs.RAST.CDS.1694 or ERR2221323.contigs.RAST.CDS.1702
   MetaNetX MNXR3051

17. 2-keto-4-methylthiobutyrate transamination (UNK3), EC 2.6.1.5, 2.6.1.57
   2-keto-4-methylthiobutyrate + L-glutamate -> 2-Oxoglutarate + L-methionine  (cytoplasm)
   Genes: ERR2221323.contigs.RAST.CDS.211
   KEGG R07396; MetaNetX MNXR95923

18. L-Serine Ammonia-Lyase Ec:4.3.1.17 (r0060)
   L-serine -> Ammonium + Pyruvate  (cytoplasm)
   Genes: ERR2221323.contigs.RAST.CDS.215 and ERR2221323.contigs.RAST.CDS.216
   MetaNetX MNXR84190

Genes: ERR2221323.contigs.RAST.CDS.893, ERR2221323.contigs.RAST.CDS.1892, ERR2221323.contigs.RAST.CDS.1701, ERR2221323.contigs.RAST.CDS.696, ERR2221323.contigs.RAST.CDS.1695, ERR2221323.contigs.RAST.CDS.697, ERR2221323.contigs.RAST.CDS.1667, ERR2221323.contigs.RAST.CDS.1694, ERR2221323.contigs.RAST.CDS.1702, ERR2221323.contigs.RAST.CDS.1325, ERR2221323.contigs.RAST.CDS.1790, ERR2221323.contigs.RAST.CDS.1455, ERR2221323.contigs.RAST.CDS.211, ERR2221323.contigs.RAST.CDS.215, ERR2221323.contigs.RAST.CDS.216